Guanine degradation in Pseudooceanicola albus

Class: Purine metabolism. Proteins placed by automatic annotation (unreviewed entries).

Sub-pathway: xanthine from guanine
Step 1 of 1: guanine deaminase (EC 3.5.4.3). Genes: guaD (GR170_11130, A0A6L7G3A5), guaD (GR170_17555, A0A6L7GA56)
  guanine + H2O + H(+) = xanthine + NH4(+) [RHEA:14665]
